AMP biosynthesis via salvage pathway in Micromonospora narathiwatensis

Class: Purine metabolism. Proteins placed by automatic annotation (unreviewed entries).

Sub-pathway: AMP from ADP
Step 1 of 1: adenylate kinase (EC 2.7.4.3). Genes: adk (GA0070621_4080, A0A1A9A5X5)
  AMP + ATP = 2 ADP [RHEA:12973]

Sub-pathway: AMP from adenine
Step 1 of 1: adenine phosphoribosyltransferase (EC 2.4.2.7). Genes: apt (GA0070621_0783, A0A1A8Z7A0)
  AMP + diphosphate = 5-phospho-alpha-D-ribose 1-diphosphate + adenine [RHEA:16609]
